PpGpp biosynthesis in Anaerotignum lactatifermentans DSM 14214

Class: Purine metabolism. Proteins placed by automatic annotation (unreviewed entries).

Sub-pathway: ppGpp from GTP
Step 1 of 2: GTP diphosphokinase (EC 2.7.6.5). Genes: SAMN02745138_01307 (A0A1M6QEC7)
  GTP + ATP = guanosine 3'-diphosphate 5'-triphosphate + AMP [RHEA:22088]

Not placed at a step:
Other members. Genes: SAMN02745138_01372 (A0A1M6QP01), SAMN02745138_02893 (A0A1M6XZY8)
